Phosphatidylcholine biosynthesis in Buceros rhinoceros silvestris

Class: Phospholipid metabolism. Proteins placed by automatic annotation (unreviewed entries).

Sub-pathway: phosphatidylcholine from phosphocholine
Step 1 of 2: choline-phosphate cytidylyltransferase (EC 2.7.7.15). Genes: N320_13173 (A0A091HAZ4), N320_11133 (A0A091I2B0)
  phosphocholine + CTP + H(+) = CDP-choline + diphosphate [RHEA:18997]

Not placed at a step:
Member. Genes: N320_02375 (A0A091HIF1)
  1-hexadecanoyl-2-(4Z,7Z,10Z,13Z,16Z,19Z-docosahexaenoyl)-sn-glycero-3-phospho-N-methylethanolamine + S-adenosyl-L-methionine = 1-hexadecanoyl-2-(4Z,7Z,10Z,13Z,16Z,19Z-docosahexaenoyl)-sn-glycero-3-phospho-N,N-dimethylethanolamine + S-adenosyl-L-homocysteine + H(+) [RHEA:70767]
  1,2-di-(9Z,12Z-octadecadienoyl)-sn-glycero-3-phospho-N-methylethanolamine + S-adenosyl-L-methionine = 1,2-di-(9Z,12Z-octadecadienoyl)-sn-glycero-3-phospho-N,N-dimethylethanolamine + S-adenosyl-L-homocysteine + H(+) [RHEA:70743]
  1-hexadecanoyl-2-(4Z,7Z,10Z,13Z,16Z,19Z-docosahexaenoyl)-sn-glycero-3-phosphoethanolamine + S-adenosyl-L-methionine = 1-hexadecanoyl-2-(4Z,7Z,10Z,13Z,16Z,19Z-docosahexaenoyl)-sn-glycero-3-phospho-N-methylethanolamine + S-adenosyl-L-homocysteine + H(+) [RHEA:70763]
  1,2-di-(9Z,12Z-octadecadienoyl)-sn-glycero-3-phosphoethanolamine + S-adenosyl-L-methionine = 1,2-di-(9Z,12Z-octadecadienoyl)-sn-glycero-3-phospho-N-methylethanolamine + S-adenosyl-L-homocysteine + H(+) [RHEA:70739]
  1,2-di-(9Z-octadecenoyl)-sn-glycero-3-phospho-N-methylethanolamine + S-adenosyl-L-methionine = 1,2-di-(9Z-octadecenoyl)-sn-glycero-3-phospho-N,N-dimethylethanolamine + S-adenosyl-L-homocysteine + H(+) [RHEA:46112]
  1,2-di-(9Z,12Z-octadecadienoyl)-sn-glycero-3-phospho-N,N-dimethylethanolamine + S-adenosyl-L-methionine = 1,2-di-(9Z,12Z-octadecadienoyl)-sn-glycero-3-phosphocholine + S-adenosyl-L-homocysteine + H(+) [RHEA:70747]
  1,2-di-(9Z-octadecenoyl)-sn-glycero-3-phosphoethanolamine + S-adenosyl-L-methionine = 1,2-di-(9Z-octadecenoyl)-sn-glycero-3-phospho-N-methylethanolamine + S-adenosyl-L-homocysteine + H(+) [RHEA:70619]
  1,2-di-(9Z,12Z,15Z-octadecatrienoyl)-sn-glycero-3-phospho-N-methylethanolamine + S-adenosyl-L-methionine = 1,2-di-(9Z,12Z,15Z-octadecatrienoyl)-sn-glycero-3-phospho-N,N-dimethylethanolamine + S-adenosyl-L-homocysteine + H(+) [RHEA:70755]
  1,2-di-(9Z-octadecenoyl)-sn-glycero-3-phospho-N,N-dimethylethanolamine + S-adenosyl-L-methionine = 1,2-di-(9Z-octadecenoyl)-sn-glycero-3-phosphocholine + S-adenosyl-L-homocysteine + H(+) [RHEA:70623]
  1,2-di-(9Z,12Z,15Z-octadecatrienoyl)-sn-glycero-3-phospho-N,N-dimethylethanolamine + S-adenosyl-L-methionine = 1,2-di-(9Z,12Z,15Z-octadecatrienoyl)-sn-glycero-3-phosphocholine + S-adenosyl-L-homocysteine + H(+) [RHEA:70759]
  1-hexadecanoyl-2-(4Z,7Z,10Z,13Z,16Z,19Z-docosahexaenoyl)-sn-glycero-3-phospho-N,N-dimethylethanolamine + S-adenosyl-L-methionine = 1-hexadecanoyl-2-(4Z,7Z,10Z,13Z,16Z,19Z-docosahexaenoyl)-sn-glycero-3-phosphocholine + S-adenosyl-L-homocysteine + H(+) [RHEA:70771]
  1,2-di-(9Z,12Z,15Z-octadecatrienoyl)-sn-glycero-3-phosphoethanolamine + S-adenosyl-L-methionine = 1,2-di-(9Z,12Z,15Z-octadecatrienoyl)-sn-glycero-3-phospho-N-methylethanolamine + S-adenosyl-L-homocysteine + H(+) [RHEA:70751]
